MapMan bin: Cell wall organisation > hemicellulose > xylan > biosynthesis > glucuronosyltransferase activities > glucuronosyltransferase (GUX)
Species: Miscanthus sinensis
Database: MapMan bin assignment (PLAZA 5.0)
Identifier: 21.2.2.1.2.1
Parent bin: Cell wall organisation > hemicellulose > xylan > biosynthesis > glucuronosyltransferase activities

Genes assigned to this bin (9):
- MisinT425800
- Misin07G357400
- Misin06G346500
- Misin08G164400
- Misin16G146200
- Misin05G351400
- Misin17G151300
- Misin05G334000
- Misin06G331700
